Tafa3
Organism: Mus musculus (translated from human by orthology)
Identifier: Q7TPG6
Protein name: Chemokine-like protein TAFA-3

Regulation collected from pathway and interaction resources:
Ar (Androgen receptor) regulates transcription of Tafa3 [HTRIdb; PMID 20610535]